# Lipopolysaccharide biosynthesis - Bacteroides fragilis YCH46
KEGG pathway bfr00540
Organism: Bacteroides fragilis YCH46 (Prokaryotes > Bacteria > Bacteroidota > Bacteroides)
Derived from the reference map by orthology, which does not show that the pathway is active here.
Class: Metabolism > Glycan biosynthesis and metabolism

Lipopolysaccharide (LPS) is the major component of the outer membrane of Gram-negative bacteria consisting of three domains: a hydrophobic anchor called lipid A, a non-repeating core oligosaccharide (OS) and a repetitive glycan polymer called O-antigen or O-polysaccharide (O-PS). The enzymes for the biosynthesis of lipid A are well conserved among Gram-negative bacterial species. The core OS connecting lipid A with O-antigen is divided into inner and outer parts. Five core types, K-12 and R1-R4, are identified in Escherichia coli, with the common inner part composed of Kdo (ketodeoxyoctulosonic acid) and Hep (heptose) residues and the outer part made of various sugar residues. O-antigen is the most variable part used for serotyping of pathogenic Escherichia coli, where about 170 types are known. All three domains are involved in toxicity, pathogenicity, antimicrobial resistance and other activities.

KDO2-lipid A biosynthesis, Raetz pathway, LpxL-LpxM type (module M00060, partly present)
1) UDP-N-acetyl-alpha-D-glucosamine => UDP-3-O-(3-hydroxytetradecanoyl)-N-acetylglucosamine. (3R)-3-Hydroxytetradecanoyl-[acyl-carrier protein] + UDP-N-acetyl-alpha-D-glucosamine <=> Acyl-carrier protein + UDP-3-O-(3-hydroxytetradecanoyl)-N-acetylglucosamine (R04567, EC 2.3.1.129). Catalysed by UDP-N-acetylglucosamine acyltransferase: BF0905.
2) UDP-3-O-(3-hydroxytetradecanoyl)-N-acetylglucosamine => UDP-3-O-(3-hydroxytetradecanoyl)-D-glucosamine. UDP-3-O-(3-hydroxytetradecanoyl)-N-acetylglucosamine + H2O <=> UDP-3-O-(3-hydroxytetradecanoyl)-D-glucosamine + Acetate (R04587, EC 3.5.1.108). Catalysed by UDP-3-O-[3-hydroxymyristoyl] N-acetylglucosamine deacetylase / 3-hydroxyacyl-[acyl-carrier-protein] dehydratase: BF0906.
3) UDP-3-O-(3-hydroxytetradecanoyl)-D-glucosamine => UDP-2,3-bis(3-hydroxytetradecanoyl)glucosamine. UDP-3-O-(3-hydroxytetradecanoyl)-D-glucosamine + (3R)-3-Hydroxytetradecanoyl-[acyl-carrier protein] <=> UDP-2,3-bis(3-hydroxytetradecanoyl)glucosamine + Acyl-carrier protein (R04550, EC 2.3.1.191). Catalysed by UDP-3-O-[3-hydroxymyristoyl] glucosamine N-acyltransferase: BF0907.
4) UDP-2,3-bis(3-hydroxytetradecanoyl)glucosamine => Lipid X. UDP-2,3-bis(3-hydroxytetradecanoyl)glucosamine + H2O <=> UMP + Lipid X (R04549, EC 3.6.1.54). Catalysed by UDP-2,3-diacylglucosamine hydrolase: BF0482.
5) UDP-2,3-bis(3-hydroxytetradecanoyl)glucosamine + Lipid X => Lipid A disaccharide. UDP-2,3-bis(3-hydroxytetradecanoyl)glucosamine + Lipid X <=> UDP + Lipid A disaccharide (R04606, EC 2.4.1.182). Catalysed by lipid-A-disaccharide synthase: BF0771.
6) Lipid A disaccharide => 2,3,2'3'-Tetrakis(3-hydroxytetradecanoyl)-D-glucosaminyl-1,6-beta-D-glucosamine 1,4'-bisphosphate. ATP + Lipid A disaccharide <=> ADP + 2,3,2'3'-Tetrakis(3-hydroxytetradecanoyl)-D-glucosaminyl-1,6-beta-D-glucosamine 1,4'-bisphosphate (R04657, EC 2.7.1.130). Catalysed by tetraacyldisaccharide 4'-kinase: BF3452.
7) 2,3,2'3'-Tetrakis(3-hydroxytetradecanoyl)-D-glucosaminyl-1,6-beta-D-glucosamine 1,4'-bisphosphate => 3-Deoxy-D-manno-octulosonyl-lipid IV(A). 2,3,2'3'-Tetrakis(3-hydroxytetradecanoyl)-D-glucosaminyl-1,6-beta-D-glucosamine 1,4'-bisphosphate + CMP-3-deoxy-D-manno-octulosonate <=> 3-Deoxy-D-manno-octulosonyl-lipid IV(A) + CMP (R04658, EC 2.4.99.12). Catalysed by 3-deoxy-D-manno-octulosonic-acid transferase: BF4205.
8) 3-Deoxy-D-manno-octulosonyl-lipid IV(A) => KDO2-lipid IVA. 3-Deoxy-D-manno-octulosonyl-lipid IV(A) + CMP-3-deoxy-D-manno-octulosonate <=> KDO2-lipid IVA + CMP (R05074, EC 2.4.99.13). Catalysed by 3-deoxy-D-manno-octulosonic-acid transferase: BF4205.
9) KDO2-lipid IVA => Lauroyl-KDO2-lipid IV(A). Dodecanoyl-[acyl-carrier protein] + KDO2-lipid IVA <=> Lauroyl-KDO2-lipid IV(A) + Acyl-carrier protein (R05146, EC 2.3.1.241). Catalysed by Kdo2-lipid IVA lauroyltransferase/acyltransferase: BF3855.
10) Lauroyl-KDO2-lipid IV(A) => KDO2-lipid A. Reaction R05075. No gene is listed for this step.

Further reactions
  Octadecanoyl-[acyl-carrier protein] + H. pylori KDO2-lipid IVA <=> Stearoyl-KDO2-lipid IVA + Acyl-carrier protein (R12193, EC 2.3.1.-). Catalysed by Kdo2-lipid IVA lauroyltransferase/acyltransferase: BF3855.
  3-Deoxy-D-manno-octulosonyl-lipid IV(A) + CMP-3-deoxy-D-manno-octulosonate <=> Di[3-deoxy-D-manno-octulosonyl]-lipid IV(A) + CMP (R06285, EC 2.4.99.13). Catalysed by 3-deoxy-D-manno-octulosonic-acid transferase: BF4205.
